16S rRNA modification in Petrocella atlantisensis

Genome GCF_900538275.1 (Clostridia); 10 of 16 orthologous groups present.

- RsmA, 16S rRNA A1518 and A1519 N6-dimethyltransferase RsmA/KsgA/DIM1 (COG0030; EC 2.1.1.182): PATL70BA_RS08835 (WP_125138455.1, 287 aa)
- RsmB, 16S rRNA C967 or C1407 C5-methylase, RsmB/RsmF family (COG0144; EC 2.1.1.176): PATL70BA_RS00095 (WP_125135451.1, 454 aa), PATL70BA_RS00150 (WP_125135461.1, 445 aa)
- RsmD, 16S rRNA G966 N2-methylase RsmD (COG0742; EC 2.1.1.171): PATL70BA_RS00205 (WP_125135471.1, 188 aa)
- RsmE, 16S rRNA U1498 N3-methylase RsmE (COG1385; EC 2.1.1.193): PATL70BA_RS15995 (WP_125138326.1, 250 aa)
- RsmG, 16S rRNA G527 N7-methylase RsmG (COG0357; EC 2.1.1.170): PATL70BA_RS08775 (WP_125137013.1, 236 aa)
- RmsH, 16S rRNA C1402 N4-methylase RsmH (COG0275; EC 2.1.1.199): PATL70BA_RS02380 (WP_125135876.1, 317 aa)
- RsmI, 16S rRNA C1402 (ribose-2'-O) methylase RsmI (COG0313; EC 2.1.1.198): PATL70BA_RS08510 (WP_125136972.1, 279 aa)
- RimM, 16S rRNA maturation factor RimM (COG0806): PATL70BA_RS00310 (WP_125135492.1, 168 aa)
- RsuA, 16S rRNA U516 or 23S rRNA U2605 pseudouridylate synthase RsuA (COG1187; EC 5.4.99.19): PATL70BA_RS00100 (WP_125135452.1, 237 aa), PATL70BA_RS01410 (WP_125135695.1, 236 aa), PATL70BA_RS14555 (WP_125138058.1, 245 aa)
- YbeY, 16S rRNA maturation RNase YbeY (COG0319): PATL70BA_RS01265 (WP_125135671.1, 162 aa)
Not found in this genome: RsmC (COG2813), IMP4 (COG2136), Nop10 (COG2260), Tsr3 (COG2042), GAR1 (COG3277), RlmE (COG0293)
